EMBL GEMs Pseudomonas pelagia CL AP6: Sulfur metabolism
Organism: Pseudomonas pelagia CL AP6
4 reactions and 4 genes.
The model file names no subsystems; reactions are grouped by the subsystem or pathway that their identifiers have in BiGG, VMH, KEGG or MetaCyc, so a group may be only a fragment of its pathway.

reaction | equation | compartment | EC | gene rule | PMID
Aminoacetaldehyde oxidation | Aminoacetaldehyde + H2O + NAD+ => Glycine + 2 H+ + NADH | cytosol | - | WP_022964085.1 | -
Adenosine 5'-phosphosulfate reductase; | Adenosine 5'-phosphosulfate + Reduced thioredoxin => AMP + 2 H+ + Sulfite + Oxidized thioredoxin | cytosol | 1.8.4.10 | WP_022962294.1 | -
Sulfite reductase (NADPH2) | 5 H+ + 3 NADPH + Sulfite => 3 H2O + Hydrogen sulfide + 3 NADP+ | cytosol | 1.8.1.2 | WP_022962027.1 and WP_022962348.1 | -
Metanesulfonate reductase  NADPH2 | 3 H2O + 3 NADP+ + Methanethiol <=> 4 H+ + Methanesulfonate + 3 NADPH | cytosol | 1.8.2.2 | - | -